Organism: Streptomyces griseomycini. Proteins placed by automatic annotation (unreviewed entries).

Sub-pathway: isopentenyl diphosphate from 1-deoxy-D-xylulose 5-phosphate
Step 1 of 6: 1-deoxy-D-xylulose-5-phosphate reductoisomerase (EC 1.1.1.267). Genes: dxr (FHS37_006442, A0A7W7PW22)
  2-C-methyl-D-erythritol 4-phosphate + NADP(+) = 1-deoxy-D-xylulose 5-phosphate + NADPH + H(+) [RHEA:13717]
Step 2 of 6: 2-C-methyl-D-erythritol 4-phosphate cytidylyltransferase (EC 2.7.7.60). Genes: ispD (FHS37_004434, A0A7W7M1K5), ispD (FHS37_000812, A0A7W7PMV4)
  2-C-methyl-D-erythritol 4-phosphate + CTP + H(+) = 4-CDP-2-C-methyl-D-erythritol + diphosphate [RHEA:13429]
Step 3 of 6: 4-(cytidine 5'-diphospho)-2-C-methyl-D-erythritol kinase (EC 2.7.1.148). Genes: ispE (FHS37_004170, A0A7W7PSE7)
  4-CDP-2-C-methyl-D-erythritol + ATP = 4-CDP-2-C-methyl-D-erythritol 2-phosphate + ADP + H(+) [RHEA:18437]
Step 4 of 6: 2-C-methyl-D-erythritol 2,4-cyclodiphosphate synthase (EC 4.6.1.12). Genes: ispF (FHS37_004433, A0A7W7M332)
  4-CDP-2-C-methyl-D-erythritol 2-phosphate = 2-C-methyl-D-erythritol 2,4-cyclic diphosphate + CMP [RHEA:23864]
Step 6 of 6: 4-hydroxy-3-methylbut-2-enyl diphosphate reductase (EC 1.17.7.4). Genes: ispH (FHS37_001225, A0A7W7PQ38)
  isopentenyl diphosphate + 2 oxidized [2Fe-2S]-[ferredoxin] + H2O = (2E)-4-hydroxy-3-methylbut-2-enyl diphosphate + 2 reduced [2Fe-2S]-[ferredoxin] + 2 H(+) [RHEA:24488]
  dimethylallyl diphosphate + 2 oxidized [2Fe-2S]-[ferredoxin] + H2O = (2E)-4-hydroxy-3-methylbut-2-enyl diphosphate + 2 reduced [2Fe-2S]-[ferredoxin] + 2 H(+) [RHEA:24825]

Pathway: isopentenyl diphosphate biosynthesis via DXP pathway (isoprenoid biosynthesis) in Streptomyces griseomycini.
